Pathway: Xylene degradation - Streptomyces tuirus
KEGG pathway stui00622
Organism: Streptomyces tuirus (Prokaryotes > Bacteria > Actinomycetota > Streptomyces)
Derived from the reference map by orthology, which does not show that the pathway is active here.
Class: Metabolism > Xenobiotics biodegradation and metabolism

[Reactions]
- p-Tolualdehyde => Toluate. p-Tolualdehyde + NADP+ + H2O <=> Toluate + NADPH + H+ (R05289, EC 1.2.1.28). Catalysed by benzaldehyde dehydrogenase (NAD): GCM10017668_05910, GCM10017668_69140.
- 2-Methylbenzaldehyde => o-Toluate. 2-Methylbenzaldehyde + NADP+ + H2O <=> o-Toluate + NADPH + H+ (R05663, EC 1.2.1.28). Catalysed by benzaldehyde dehydrogenase (NAD): GCM10017668_05910, GCM10017668_69140.
- 3-Methylbenzaldehyde => m-Methylbenzoate. 3-Methylbenzaldehyde + NADP+ + H2O <=> m-Methylbenzoate + NADPH + H+ (R05664, EC 1.2.1.28). Catalysed by benzaldehyde dehydrogenase (NAD): GCM10017668_05910, GCM10017668_69140.
